# Cell cycle organisation > organellar DNA replication > DNA gyrase complex > subunit A

Organism: Capsicum annuum
Source: MapMan bin assignment (PLAZA 5.0)

Genes assigned to this bin (1):
- CAN.G134.52

Identifier: 13.5.3.1
Parent bin: Cell cycle organisation > organellar DNA replication > DNA gyrase complex
